Organism: Homo sapiens

Predicted complexes listed under this subunit:
CLDN10, [this subunit] [hu.MAP3]
ALDH3B1, CHIT1, [this subunit] [hu.MAP2]

Subunit: WDR73